A KEGG organism pathway
Organism: Capra hircus (goat) (Eukaryotes > Animals > Mammals > Artiodactyla)
The steps and any description are KEGG's general ones. This genome's genes are matched to them by orthology.

## Interactions and regulation (reference wiring, genes placed by orthology)
* ADIPOQ acts indirectly on SLC2A4.
* INS activates INSR.
* INSR activates IRS1 and IRS1/IRS2/IRS4.
* INSR acts indirectly on MAPK1/MAPK3.
* IRS1/IRS2/IRS4 activates PIK3CA group (PIK3CA, PIK3CD, PIK3CB, PIK3R2, PIK3R3, PIK3R1).
* PIK3CA group acts indirectly on SLC2A4, MTOR and PRKCZ.
* PRKCZ inhibits IRS1/IRS2/IRS4 by phosphorylation.
* MTOR inhibits IRS1/IRS2/IRS4 by phosphorylation.
* IRS1 activates PIK3CA group.
* MAPK1/MAPK3 acts indirectly on IRS1/IRS2/IRS4.
* TNF acts indirectly on IKBKB, MAPK8/MAPK9/MAPK10 and MTOR.
* MAPK8/MAPK9/MAPK10 inhibits IRS1/IRS2/IRS4 by phosphorylation.
* MAPK8/MAPK9/MAPK10 is linked to Fatty acid (relation type not given).
* IKBKB inhibits IRS1/IRS2/IRS4 by phosphorylation.
* IKBKB is linked to Fatty acid (relation type not given).
* SOCS1 group (SOCS1, SOCS2, SOCS3, SOCS4) inhibits IRS1/IRS2/IRS4 and INSR.
* PRKCE/PRKCD inhibits IRS1/IRS2/IRS4 by phosphorylation.
* PRKCE/PRKCD is linked to D-Glucose (relation type not given).
* PDX1 induces expression of INS.
* ABCC8 is linked to ATP (relation type not given).
* ABCC8 acts indirectly on CACNA1A group (CACNA1A, CACNA1B, CACNA1C, CACNA1D, CACNA1G, 102184834 [CACNA1E]).
* CACNA1A group is linked to INS via Calcium cation.
* KCNJ11 is linked to ATP and Potassium cation (relation type not given).
* KCNJ11 acts indirectly on CACNA1A group.
* MAFA induces expression of INS.
* SLC2A2 is linked to D-Glucose (relation type not given).
* HK2 group (HK2, HK3, HKDC1, HK1, GCK) is linked to D-Glucose (relation type not given).
* HK2 group acts indirectly on PKM/PKLR.
* PKM/PKLR is linked to Pyruvate (relation type not given).

## Genes
* HK2 (102168356): hexokinase-2 [K00844; EC 2.7.1.1]
* HK3 (102182403): hexokinase-3 isoform X1 [K00844; EC 2.7.1.1]
* HKDC1 (102189736): putative hexokinase HKDC1 isoform X1 [K00844; EC 2.7.1.1]
* HK1 (102190759): hexokinase-1 [K00844; EC 2.7.1.1]
* PKM (102178731): pyruvate kinase PKM isoform X1 [K00873; EC 2.7.1.40]
* PIK3CA (102168391): phosphatidylinositol 4,5-bisphosphate 3-kinase catalytic subunit alpha isoform [K00922; EC 2.7.1.153]
* PIK3CD (102177551): phosphatidylinositol 4,5-bisphosphate 3-kinase catalytic subunit delta isoform isoform X1 [K00922; EC 2.7.1.153]
* PIK3CB (102185042): phosphatidylinositol 4,5-bisphosphate 3-kinase catalytic subunit beta isoform [K00922; EC 2.7.1.153]
* PIK3R2 (102170135): phosphatidylinositol 3-kinase regulatory subunit beta isoform X1 [K02649]
* PIK3R3 (102179343): phosphatidylinositol 3-kinase regulatory subunit gamma [K02649]
* PIK3R1 (102188710): phosphatidylinositol 3-kinase regulatory subunit alpha isoform X1 [K02649]
* TNF (100861232): tumor necrosis factor [K03156]
* CACNA1A (102168441): voltage-dependent P/Q-type calcium channel subunit alpha-1A isoform X1 [K04344]
* MAPK1 (102186040): mitogen-activated protein kinase 1 [K04371; EC 2.7.11.24]
* MAPK3 (102188824): mitogen-activated protein kinase 3 [K04371; EC 2.7.11.24]
* MAPK8 (100861087): mitogen-activated protein kinase 8 isoform X1 [K04440; EC 2.7.11.24]
* MAPK9 (102170408): mitogen-activated protein kinase 9 isoform X1 [K04440; EC 2.7.11.24]
* MAPK10 (102182774): mitogen-activated protein kinase 10 isoform X1 [K04440; EC 2.7.11.24]
* INS (108634241): insulin [K04526]
* INSR (102168996): insulin receptor isoform X1 [K04527; EC 2.7.10.1]
* SOCS1 (106503587): suppressor of cytokine signaling 1 [K04694]
* SOCS2 (102178979): suppressor of cytokine signaling 2 [K04695]
* SOCS3 (102187711): suppressor of cytokine signaling 3 [K04696]
* SOCS4 (102185842): suppressor of cytokine signaling 4 [K04697]
* CACNA1B (102189138): voltage-dependent N-type calcium channel subunit alpha-1B isoform X1 [K04849]
* CACNA1C (100861292): voltage-dependent L-type calcium channel subunit alpha-1C isoform X1 [K04850]
* CACNA1D (102174706): voltage-dependent L-type calcium channel subunit alpha-1D [K04851]
* 102184834: voltage-dependent R-type calcium channel subunit alpha-1E isoform X1 [K04852]
* CACNA1G (102187163): voltage-dependent T-type calcium channel subunit alpha-1G isoform X1 [K04854]
* KCNJ11 (102185938): potassium inwardly-rectifying channel subfamily J member 11 [K05004]
* ABCC8 (102185675): ATP-binding cassette sub-family C member 8 isoform X1 [K05032]
* PRKCD (102171471): protein kinase C delta type isoform X1 [K06068; EC 2.7.11.13]
* IRS2 (108637286): insulin receptor substrate 2 [K07187]
* SLC2A4 (102183003): solute carrier family 2, facilitated glucose transporter member 4 [K07191]
* MTOR (100860902): serine/threonine-protein kinase mTOR [K07203; EC 2.7.11.1]
* IKBKB (102177406): inhibitor of nuclear factor kappa-B kinase subunit beta isoform X1 [K07209; EC 2.7.11.10]
* ADIPOQ (102173125): adiponectin precursor [K07296]
* SLC2A2 (102176460): solute carrier family 2, facilitated glucose transporter member 2 [K07593]
* PDX1 (108637276): pancreas\/duodenum homeobox protein 1 [K07594]
* MAFA (108637537): transcription factor MafA [K07595]
* PKLR (102187548): pyruvate kinase PKLR isoform X2 [K12406; EC 2.7.1.40]
* GCK (102185429): glucokinase [K12407; EC 2.7.1.2]
* IRS1 (102184858): insulin receptor substrate 1 [K16172]
* IRS4 (102179643): insulin receptor substrate 4 [K17446]
* PRKCE (102169016): protein kinase C epsilon type isoform X1 [K18050; EC 2.7.11.13]
* PRKCZ (102186420): protein kinase C zeta type isoform X1 [K18952; EC 2.7.11.13]

This pathway is Type II diabetes mellitus - Capra hircus (goat).
KEGG pathway chx04930
Class: Human Diseases > Endocrine and metabolic disease

Insulin resistance is strongly associated with type II diabetes. "Diabetogenic" factors including FFA, TNFalpha and cellular stress induce insulin resistance through inhibition of IRS1 functions. Serine/threonine phosphorylation, interaction with SOCS, regulation of the expression, modification of the cellular localization, and degradation represent the molecular mechanisms stimulated by them. Various kinases (ERK, JNK, IKKbeta, PKCzeta, PKCtheta and mTOR) are involved in this process. The development of type II diabetes requires impaired beta-cell function. Chronic hyperglycemia has been shown to induce multiple defects in beta-cells. Hyperglycemia has been proposed to lead to large amounts of reactive oxygen species (ROS) in beta-cells, with subsequent damage to cellular components including PDX-1. Loss of PDX-1, a critical regulator of insulin promoter activity, has also been proposed as an important mechanism leading to beta-cell dysfunction. Although there is little doubt as to the importance of genetic factors in type II diabetes, genetic analysis is difficult due to complex interaction among multiple susceptibility genes and between genetic and environmental factors. Genetic studies have therefore given very diverse results. Kir6.2 and IRS are two of the candidate genes. It is known that Kir6.2 and IRS play central roles in insulin secretion and insulin signal transmission, respectively.
